Hydrogen sulfide biosynthesis in Rhizopogon vesiculosus

Class: Sulfur metabolism. Proteins placed by automatic annotation (unreviewed entries).

Sub-pathway: sulfite from sulfate
Step 1 of 3: sulfate adenylyltransferase (EC 2.7.7.4); adenylyl-sulfate kinase (EC 2.7.1.25). Genes: MET3 (AZE42_01193, A0A1J8PHH3)
  sulfate + ATP + H(+) = adenosine 5'-phosphosulfate + diphosphate [RHEA:18133]
  adenosine 5'-phosphosulfate + ATP = 3'-phosphoadenylyl sulfate + ADP + H(+) [RHEA:24152]
Step 2 of 3: adenylyl-sulfate kinase (EC 2.7.1.25). Genes: AZE42_10347 (A0A1J8QNI1)
  adenosine 5'-phosphosulfate + ATP = 3'-phosphoadenylyl sulfate + ADP + H(+) [RHEA:24152]
